Glycosylphosphatidylinositol-anchor biosynthesis in Naegleria fowleri

Class: Glycolipid biosynthesis. Proteins placed by automatic annotation (unreviewed entries).

Other members. Genes: FDP41_009974 (A0A6A5B9Y5), FDP41_006493 (A0A6A5BJ84), FDP41_005921 (A0A6A5BM02), FDP41_006159 (A0A6A5BM75), FDP41_003809 (A0A6A5BQ39), FDP41_002619 (A0A6A5BV07), FDP41_004154 (A0A6A5BV99), FDP41_002511 (A0A6A5BW66), FDP41_003017 (A0A6A5BWK9), FDP41_002783 (A0A6A5BWQ8), FDP41_000438 (A0A6A5CGW3)
